Organism: Rattus norvegicus (translated from human by orthology)
Evidence: text mining, prediction, high-throughput screens or automatic expansion of pathway diagrams; not curated as such by hand

Text-mined or predicted regulation:
1. A6IPW7 represses transcription of [this gene product] [ExTRI, GEREDB; PMID 19528230]
2. Zfp263 induces transcription of [this gene product] [ExTRI; PMID 20232320]
3. Transcription factors without a cited paper, each regulates transcription of [this gene product]: A0A8I5ZMQ8, Egr1, Foxa1, Gata2, Tfap2c [PAZAR, DoRothEA confidence D]; Atf2 [ReMap, DoRothEA confidence D]

Target: Zfp42
Identifier: A0A8I6ATC5